A KEGG organism pathway
Organism: Candidatus Koribacter versatilis (Prokaryotes > Bacteria > Acidobacteriota > Korobacter)
The steps and any description are KEGG's general ones. This genome's genes are matched to them by orthology.

Reaction sequence 1 (genes listed for only part of it)
1. D-Glucose 1-phosphate => ADP-glucose. ATP + D-Glucose 1-phosphate <=> Diphosphate + ADP-glucose (R00948, EC 2.7.7.27). Catalysed by glucose-1-phosphate adenylyltransferase: Acid345_1020.
2. ADP-glucose => Amylose. ADP-glucose + Amylose <=> ADP + Amylose (R02421, EC 2.4.1.21). Catalysed by starch synthase: Acid345_3349.
3. Amylose => Starch. Reaction R02110. No gene is listed for this step.
4. Starch => Maltodextrin. Starch + n H2O <=> (n+1) Maltodextrin (R11261, EC 3.2.1.68). Catalysed by isoamylase: Acid345_3295.
5. Maltodextrin <=> 1-alpha-D-[(1->4)-alpha-D-Glucosyl](n-1)-alpha-D-glucopyranoside (R01824, EC 5.4.99.15). Catalysed by (1->4)-alpha-D-glucan 1-alpha-D-glucosylmutase: Acid345_2763.
6. 1-alpha-D-[(1->4)-alpha-D-Glucosyl](n-1)-alpha-D-glucopyranoside => alpha,alpha-Trehalose. 1-alpha-D-[(1->4)-alpha-D-Glucosyl](n-1)-alpha-D-glucopyranoside + H2O <=> alpha,alpha-Trehalose + Maltodextrin (R11256, EC 3.2.1.141). Catalysed by maltooligosyltrehalose trehalohydrolase: Acid345_0241.

Further reactions
D-Glucose 1-phosphate => UDP-glucose. UTP + D-Glucose 1-phosphate <=> Diphosphate + UDP-glucose (R00289, EC 2.7.7.9). Catalysed by UTP--glucose-1-phosphate uridylyltransferase: Acid345_4550.
Starch => D-Glucose 1-phosphate. Starch + Orthophosphate <=> Amylose + D-Glucose 1-phosphate (R02111, EC 2.4.1.1). Catalysed by glycogen phosphorylase: Acid345_3051, Acid345_0820; 4-alpha-glucanotransferase: Acid345_1486, Acid345_2764.
D-Glucose 1-phosphate => CDP-glucose. CTP + D-Glucose 1-phosphate <=> Diphosphate + CDP-glucose (R00956, EC 2.7.7.33). Catalysed by glucose-1-phosphate cytidylyltransferase: Acid345_2837.
D-Glucose => D-Glucose 6-phosphate. ATP + D-Glucose <=> ADP + D-Glucose 6-phosphate (R00299, EC 2.7.1.2). Catalysed by glucokinase: Acid345_0282, Acid345_2078, Acid345_0003, Acid345_0651, Acid345_3865.
alpha,alpha-Trehalose => D-Glucose. alpha,alpha-Trehalose + H2O <=> 2 D-Glucose (R00010, EC 3.2.1.28). Catalysed by alpha,alpha-trehalase: Acid345_0922.
D-Glucose 6-phosphate <=> D-Fructose 6-phosphate (R00771, EC 5.3.1.9). Catalysed by glucose-6-phosphate isomerase, archaeal: Acid345_0653, Acid345_0652; transaldolase / glucose-6-phosphate isomerase: Acid345_2810.
Cellobiose => D-Glucose. Cellobiose + H2O <=> 2 D-Glucose (R00306, EC 3.2.1.21). Catalysed by beta-glucosidase: Acid345_4061, Acid345_0530, Acid345_2378, Acid345_3246, Acid345_4152, Acid345_2110; beta-glucosidase: Acid345_4014.
Cellulose => Cellodextrin. Cellulose + H2O <=> Cellulose + Cellodextrin (R11307, EC 3.2.1.4). Catalysed by endoglucanase: Acid345_1689, Acid345_2677.
Cellodextrin => Cellobiose + D-Glucose. Cellodextrin + (n-2) H2O <=> (n-2) D-Glucose + Cellobiose (R02887, EC 3.2.1.21). Catalysed by beta-glucosidase: Acid345_4061, Acid345_0530, Acid345_2378, Acid345_3246, Acid345_4152, Acid345_2110; beta-glucosidase: Acid345_4014.
Cellodextrin <=> Cellobiose (R11308, EC 3.2.1.4). Catalysed by endoglucanase: Acid345_1689, Acid345_2677.
Starch => D-Glucose. Starch + H2O <=> D-Glucose + Starch (R01790, EC 3.2.1.3). Catalysed by glucoamylase: Acid345_2807.
Starch <=> Dextrin + Maltose (R02112, EC 3.2.1.1). Catalysed by maltose alpha-D-glucosyltransferase / alpha-amylase: Acid345_1485.
Maltose => D-Glucose. Maltose + H2O <=> 2 D-Glucose (R00028, EC 3.2.1.20). Catalysed by alpha-glucosidase: Acid345_0650, Acid345_0921, Acid345_0356.
Maltose <=> alpha,alpha-Trehalose (R01557, EC 5.4.99.16). Catalysed by maltose alpha-D-glucosyltransferase / alpha-amylase: Acid345_1485.
Maltose => D-Glucose + Amylose. Amylose + n D-Glucose <=> n Maltose (R05196, EC 2.4.1.25). Catalysed by 4-alpha-glucanotransferase: Acid345_1486, Acid345_2764.
Dextrin => D-Glucose. Dextrin + H2O <=> D-Glucose + Dextrin (R01791, EC 3.2.1.10, 3.2.1.3). Catalysed by glucoamylase: Acid345_2807; oligo-1,6-glucosidase: Acid345_2519.
Maltodextrin => Maltose. Maltodextrin + H2O <=> Maltose (R11262, EC 3.2.1.1). Catalysed by maltose alpha-D-glucosyltransferase / alpha-amylase: Acid345_1485.
Sucrose => D-Glucose + D-Fructose. Sucrose + H2O <=> D-Fructose + D-Glucose (R00801, EC 3.2.1.10, 3.2.1.20). Catalysed by oligo-1,6-glucosidase: Acid345_2519; alpha-glucosidase: Acid345_0650, Acid345_0921, Acid345_0356.
D-Fructose => D-Fructose 6-phosphate. ATP + D-Fructose <=> ADP + D-Fructose 6-phosphate (R00760, EC 2.7.1.4). Catalysed by fructokinase: Acid345_1054.
Isomaltose => D-Glucose. Isomaltose + H2O <=> alpha-D-Glucose + D-Glucose (R01718, EC 3.2.1.10). Catalysed by oligo-1,6-glucosidase: Acid345_2519.
beta-D-Glucoside => D-Glucose. beta-D-Glucoside + H2O <=> D-Glucose + ROH (R03527, EC 3.2.1.21). Catalysed by beta-glucosidase: Acid345_4061, Acid345_0530, Acid345_2378, Acid345_3246, Acid345_4152, Acid345_2110; beta-glucosidase: Acid345_4014.

The pathway described above: Starch and sucrose metabolism - Candidatus Koribacter versatilis
KEGG pathway aba00500
Class: Metabolism > Carbohydrate metabolism
